Carbon fixation in photosynthetic organisms - Cardinium endosymbiont cEper1 of Encarsia pergandiella
KEGG pathway che00710
Organism: Cardinium endosymbiont cEper1 of Encarsia pergandiella (Prokaryotes > Bacteria > Bacteroidota > Cardinium)
Genes are placed on KEGG's reference pathway by orthology. The organism may not use every step.
Class: Metabolism > Energy metabolism

[CAM (Crassulacean acid metabolism), light (module M00169, complete in this genome)]
(1) (S)-Malate <=> Pyruvate + CO2. (S)-Malate + NADP+ <=> Pyruvate + CO2 + NADPH + H+ (R00216, EC 1.1.1.40). Catalysed by malate dehydrogenase (oxaloacetate-decarboxylating)(NADP+): maeB (CAHE_0572).
(2) Pyruvate => Phosphoenolpyruvate. ATP + Pyruvate + Orthophosphate <=> AMP + Phosphoenolpyruvate + Diphosphate (R00206, EC 2.7.9.1). Catalysed by pyruvate, orthophosphate dikinase: ppdK (CAHE_0052).

[Further reactions]
- 3-Phospho-D-glycerate => 3-Phospho-D-glyceroyl phosphate. ATP + 3-Phospho-D-glycerate <=> ADP + 3-Phospho-D-glyceroyl phosphate (R01512, EC 2.7.2.3). Catalysed by phosphoglycerate kinase: pgk (CAHE_0097).
- 3-Phospho-D-glyceroyl phosphate => D-Glyceraldehyde 3-phosphate. D-Glyceraldehyde 3-phosphate + Orthophosphate + NAD+ <=> 3-Phospho-D-glyceroyl phosphate + NADH + H+ (R01061, EC 1.2.1.12). Catalysed by glyceraldehyde 3-phosphate dehydrogenase (phosphorylating): gap (CAHE_0506).
- D-Glyceraldehyde 3-phosphate <=> Glycerone phosphate (R01015, EC 5.3.1.1). Catalysed by triosephosphate isomerase (TIM): tpiA (CAHE_0062).

[Modules complete in this genome]
- CAM (Crassulacean acid metabolism), light (M00169)
